RNA processing > organelle machinery > RNA modification > tRNA modification > GTPase (TrmE)
Saccharum spontaneum, MapMan bin assignment (PLAZA 5.0)

Identifier: 16.11.3.1.2
Parent bin: RNA processing > organelle machinery > RNA modification > tRNA modification

Genes assigned to this bin (4):
Sspon.06G0006610-1A, Sspon.06G0006610-4D, Sspon.06G0006610-2B, Sspon.06G0006610-3C
